# Nitrogen metabolism - Leishmania donovani
KEGG pathway ldo00910
Organism: Leishmania donovani (Eukaryotes > Protists > Euglenozoa > Kinetoplasts)
Genes are placed on KEGG's reference pathway by orthology. The organism may not use every step.
Class: Metabolism > Energy metabolism

The biological process of the nitrogen cycle is a complex interplay among different microorganisms catalyzing different reactions, where nitrogen is found in various oxidation states ranging from +5 in nitrate to -3 in ammonia. The core nitrogen cycle involves four reduction pathways and two oxidation pathways. Nitrogen fixation is the process of reducing atmospheric molecular nitrogen to ammonia, a biologically useful reduced form incorporated into amino acids and other vital compounds. The ability of fixing atmospheric nitrogen by the nitrogenase enzyme complex is present in restricted prokaryotes (diazotrophs). The other reduction pathways are assimilatory nitrate reduction and dissimilatory nitrate reduction both for conversion to ammonia, and denitrification. Denitrification is a respiration in which nitrate or nitrite is reduced as a terminal electron acceptor under low oxygen or anoxic conditions, producing gaseous nitrogen compounds (N2, NO and N2O) to the atmosphere. The two oxidation pathways are nitrification and anaerobic ammonium oxidation (anammox). Nitrification is the oxidation of ammonia (NH3) with oxygen into nitrite followed by the oxidation of nitrite into nitrate. The first step is performed by ammonia-oxidizing microorganisms (e.g., Nitrosomonas and Nitrosococcus) and the second step by nitrite-oxidizing microorganisms (e.g., Nitrobacter). Anammox is a biochemical process of oxidizing ammonium (NH4+) into dinitrogen gas (N2) using nitrite as an electron acceptor. It occurs in the anammoxosome, a membrane bound compartment inside the cytoplasm, of anammox bacteria (e.g., Planctomycetes).

Reactions
  Ammonia => L-Glutamine. ATP + L-Glutamate + Ammonia <=> ADP + Orthophosphate + L-Glutamine (R00253, EC 6.3.1.2). Catalysed by glutamine synthetase: LDBPK_060370.
  L-Glutamate <=> Ammonia. L-Glutamate + NAD+ + H2O <=> 2-Oxoglutarate + Ammonia + NADH + H+ (R00243, EC 1.4.1.2). Catalysed by glutamate dehydrogenase: LDBPK_151070.
  L-Glutamate <=> Ammonia. L-Glutamate + NADP+ + H2O <=> 2-Oxoglutarate + Ammonia + NADPH + H+ (R00248, EC 1.4.1.4). Catalysed by glutamate dehydrogenase (NADP+): LDBPK_283140.
  CO2 => HCO3-. HCO3- + H+ <=> CO2 + H2O (R10092, EC 4.2.1.1). Catalysed by carbonic anhydrase: LDBPK_060630.
